# Cell division > DNA replication > elongation > DNA-tracking platform > PCNA sliding clamp loader complex > component RFC1

Organism: Marchantia polymorpha
Source: MapMan bin assignment (MapMan store resource 538)

Genes assigned to this bin (1):
- mapoly0030s0061

Identifier: 13.1.3.4.2.1
Parent bin: Cell division > DNA replication > elongation > DNA-tracking platform > PCNA sliding clamp loader complex
